Propanoate metabolism - Coprococcus sp. ART55/1
KEGG pathway coo00640
Organism: Coprococcus sp. ART55/1 (Prokaryotes > Bacteria > Clostridia > Coprococcus)
The steps and any description are KEGG's general ones. This genome's genes are matched to them by orthology.
Class: Metabolism > Carbohydrate metabolism

[Reactions]
- Oxaloacetate + Propanoyl-CoA <=> 2-Methylcitrate. 2-Methylcitrate + CoA <=> Propanoyl-CoA + Oxaloacetate + H2O (R00931, EC 2.3.3.5). Catalysed by 2-methylcitrate synthase: CCU_08620.
- Propanoyl-CoA <=> Propionyladenylate. Propionyladenylate + CoA <=> AMP + Propanoyl-CoA (R00926, EC 6.2.1.1). Catalysed by acetyl-CoA synthetase: CCU_21250.
- Propionyladenylate <=> Propanoate. ATP + Propanoate <=> Diphosphate + Propionyladenylate (R01354, EC 6.2.1.1). Catalysed by acetyl-CoA synthetase: CCU_21250.
- Propanoyl-CoA => 2-Oxobutanoate. 2 Oxidized ferredoxin + 2-Oxobutanoate + CoA <=> 2 Reduced ferredoxin + Propanoyl-CoA + CO2 + 2 H+ (R01199, EC 1.2.7.1). Catalysed by pyruvate ferredoxin oxidoreductase alpha subunit: CCU_01490; pyruvate ferredoxin oxidoreductase beta subunit: CCU_01500; pyruvate ferredoxin oxidoreductase delta subunit: CCU_01480.
- Propanoyl phosphate <=> Propanoyl-CoA. Propanoyl-CoA + Orthophosphate <=> Propanoyl phosphate + CoA (R00921, EC 2.3.1.8). Catalysed by phosphate acetyltransferase: CCU_26880.
- Propanoate <=> Propanoyl-CoA. Acetyl-CoA + Propanoate <=> Acetate + Propanoyl-CoA (R00928, EC 2.8.3.1). Catalysed by propionate CoA-transferase: CCU_14540.
- Glycerone phosphate => Methylglyoxal. Glycerone phosphate <=> Methylglyoxal + Orthophosphate (R01016, EC 4.2.3.3). Catalysed by methylglyoxal synthase: CCU_16540.
- Propane-1,2-diol <=> (S)-Lactaldehyde. Propane-1,2-diol + NAD+ <=> (S)-Lactaldehyde + NADH + H+ (R02257, EC 1.1.1.77). Catalysed by lactaldehyde reductase: CCU_18150.
- (S)-Lactate <=> Lactoyl-CoA. Lactoyl-CoA + Propanoate <=> (S)-Lactate + Propanoyl-CoA (R01449, EC 2.8.3.1). Catalysed by propionate CoA-transferase: CCU_14540.
